Predicted complex NEUROD4-TSN-TSNAX
Organism: Homo sapiens
Complex Portal accession: CPX-15845

Components:
- TSN (Translin, UniProt Q15631)
- TSNAX (RNA endonuclease TRAX, UniProt Q99598)
- NEUROD4 (Neurogenic differentiation factor 4, UniProt Q9HD90)

hu.MAP: huMAP3_00989.1
Evidence: machine learning method evidence used in automatic assertion (ECO:0008004)